AGORA2 Lachnospiraceae nov ERR1022398: Ubiquinone and other terpenoid-quinone biosynthesis
Organism: Lachnospiraceae nov ERR1022398
13 reactions.
Reactions are grouped by the subsystem they have in other AGORA2 strains.

1. Chorismate pyruvate lyase (CHRPL), EC 4.1.3.40
   chorismate → 4-hydroxybenzoate + Pyruvate  (cytoplasm)

2. Hydroxybenzoate octaprenyltransferase (HBZOPT), EC 2.5.1.39
   4-hydroxybenzoate + all-trans-Octaprenyl diphosphate → 3-Octaprenyl-4-hydroxybenzoate + Diphosphate  (cytoplasm)

3. Octaprenyl-hydroxybenzoate decarboxylase (OPHBDC), EC 4.1.1.-
   3-Octaprenyl-4-hydroxybenzoate + proton → 2-Octaprenylphenol + Carbon dioxide  (cytoplasm)

4. 2-Octaprenylphenol hydroxylase (anaerobic) (OPHHX3)
   2-Octaprenylphenol + 2 ATP + 3 Water + Nicotinamide adenine dinucleotide → 2-Octaprenyl-6-hydroxyphenol + 2 ADP + 3 proton + Nicotinamide adenine dinucleotide - reduced + 2 hydrogenphosphate  (cytoplasm)

5. 2-octaprenyl-6-hydroxyphenol methylase (OHPHM), EC 2.1.1.222, 2.1.1.64
   2-Octaprenyl-6-hydroxyphenol + S-Adenosyl-L-methionine → 2-Octaprenyl-6-methoxyphenol + S-Adenosyl-L-homocysteine + proton  (cytoplasm)

6. 2-octaprenyl-6-methoxyphenol hydroxylase (anaerobic) (OMPHHX3), EC 1.14.13.-
   2-Octaprenyl-6-methoxyphenol + 2 ATP + 3 Water + Nicotinamide adenine dinucleotide → 2-Octaprenyl-6-methoxy-1,4-benzoquinol + 2 ADP + 3 proton + Nicotinamide adenine dinucleotide - reduced + 2 hydrogenphosphate  (cytoplasm)

7. 2-Octaprenyl-6-methoxy-benzoquinol methylase (OMBZLM), EC 2.1.1.201
   2-Octaprenyl-6-methoxy-1,4-benzoquinol + S-Adenosyl-L-methionine → 2-Octaprenyl-3-methyl-6-methoxy- 1,4-benzoquinol + S-Adenosyl-L-homocysteine + proton  (cytoplasm)

8. 2-Octaprenyl-3-methyl-6-methoxy-1,4-benzoquinol hydroxylase (anaerobic) (OMMBLHX3), EC 1.14.13.-
   2-Octaprenyl-3-methyl-6-methoxy- 1,4-benzoquinol + 2 ATP + 3 Water + Nicotinamide adenine dinucleotide → 2-Octaprenyl-3-methyl-5-hydroxy-6-methoxy-1,4-benzoquinol + 2 ADP + 3 proton + Nicotinamide adenine dinucleotide - reduced + 2 hydrogenphosphate  (cytoplasm)

9. 3-Dimethylubiquinonol 3-methyltransferase (DMQMT), EC 2.1.1.64
   2-Octaprenyl-3-methyl-5-hydroxy-6-methoxy-1,4-benzoquinol + S-Adenosyl-L-methionine → S-Adenosyl-L-homocysteine + proton + Ubiquinol-8  (cytoplasm)

10. S-adenosylmethione:2-demthylmenaquinone methyltransferase (menaquinone 7), reversed (AMMQT7rev), EC 2.1.1.163
   S-Adenosyl-L-homocysteine + proton + Menaquinone 7 → 2-Demethylmenaquinone 7 + S-Adenosyl-L-methionine  (cytoplasm)

11. 1,4-dihydroxy-2-naphthoate polyprenyltransferase (DHNAOT7), EC 2.5.1.74
   2-Demethylmenaquinone 7 + Carbon dioxide + Nicotinamide adenine dinucleotide - reduced + Diphosphate → 1,4-Dihydroxy-2-naphthoate + all-trans-Heptaprenyl diphosphate + Nicotinamide adenine dinucleotide  (cytoplasm)

12. 1,4-dihydroxy-2-naphthoate octaprenyltransferase (DHNAOT4), EC 2.5.1.74
   1,4-Dihydroxy-2-naphthoate + proton + all-trans-Octaprenyl diphosphate → 2-Demethylmenaquinol 8 + Carbon dioxide + Diphosphate  (cytoplasm)

13. S-adenosylmethione:2-demthylmenaquinole methyltransferase (menaquinone 8) (AMMQLT8), EC 2.1.1.163
   2-Demethylmenaquinol 8 + S-Adenosyl-L-methionine → S-Adenosyl-L-homocysteine + proton + Menaquinol 8  (cytoplasm)